Pyrimidine metabolism in unclassified Roseburia (metagenomic species pangenome msp_1120)
Subsystem of Gut microbiome atlas model msp_1120, a genome-scale metabolic model of unclassified Roseburia (metagenomic species pangenome msp_1120). It holds 37 reactions.
The model file names no subsystems; reactions are grouped by the subsystem or pathway that their identifiers have in BiGG, VMH, KEGG or MetaCyc, so a group may be only a fragment of its pathway.

1. Cytidine-5'-monophosphate phosphoribo(deoxyribo)hydrolase, EC 3.2.2.10
   H2O + CMP <=> ribose-5-phosphate + Cytosine  (cytosol)

2. Cytidine-5'-monophosphate phosphohydrolase, EC 3.1.3.5, 3.1.3.5
   H2O + CMP => Phosphate + H+ + Cytidine  (cytosol)

3. ATP:cytidine 5'-phosphotransferase, EC 2.7.1.48
   ATP + Cytidine => ADP + CMP  (cytosol)

4. UTP:cytidine 5'-phosphotransferase, EC 2.7.1.48
   UTP + Cytidine => UDP + CMP  (cytosol)

5. GTP:cytidine 5'-phosphotransferase, EC 2.7.1.48
   GTP + Cytidine => GDP + CMP  (cytosol)

6. ITP:cytidine 5'-phosphotransferase, EC 2.7.1.48
   ITP + Cytidine => CMP + IDP  (cytosol)

7. Cytidine aminohydrolase, EC 3.5.4.5
   H2O + H+ + Cytidine => NH3 + Uridine  (cytosol)

8. ATP:uridine 5'-phosphotransferase, EC 2.7.1.48
   ATP + Uridine => ADP + UMP  (cytosol)

9. ATP:nucleoside-phosphate phosphotransferase, EC 2.7.4.4, 2.7.4.14, 2.7.4.22, 2.7.4.-
   ATP + UMP <=> ADP + UDP  (cytosol)

10. Uridine 5'-monophosphate phosphohydrolase, EC 3.1.3.5, 3.1.3.5
   H2O + UMP => Phosphate + H+ + Uridine  (cytosol)

11. UTP:uridine 5'-phosphotransferase, EC 2.7.1.48
   UTP + Uridine => UDP + UMP  (cytosol)

12. Orotidine-5'-phosphate carboxy-lyase, EC 4.1.1.23
   H+ + Orotidylic acid <=> CO2 + UMP  (cytosol)

13. GTP:uridine 5'-phosphotransferase, EC 2.7.1.48
   GTP + Uridine => GDP + UMP  (cytosol)

14. ITP:uridine 5'-phosphotransferase, EC 2.7.1.48
   ITP + Uridine => IDP + UMP  (cytosol)

15. Uridine:orthophosphate ribosyltransferase, EC 2.4.2.2, 2.4.2.3
   Phosphate + H+ + Uridine <=> Uracil + Ribose 1-phosphate  (cytosol)

16. deoxyuridine:orthophosphate 2-deoxy-D-ribosyltransferase, EC 2.4.2.1, 2.4.2.4, 2.4.2.23, 2.4.2.2
   Phosphate + H+ + Deoxyuridine <=> Uracil + deoxyribose-1-phosphate  (cytosol)

17. dGTP:uridine 5'-phosphotransferase, EC 2.7.1.48
   dGTP + Uridine => UMP + dGDP  (cytosol)

18. dUTP:uridine 5'-phosphotransferase, EC 2.7.1.48
   Uridine + dUTP => UMP + dUDP  (cytosol)

19. dGTP:cytidine 5'-phosphotransferase, EC 2.7.1.48
   dGTP + Cytidine => CMP + dGDP  (cytosol)

20. dUTP:cytidine 5'-phosphotransferase, EC 2.7.1.48
   dUTP + Cytidine => CMP + dUDP  (cytosol)

21. UTP:ammonia ligase(ADP-forming), EC 6.3.4.2
   ATP + NH3 + UTP <=> ADP + Phosphate + CTP + 2 H+  (cytosol)

22. UTP:ammonia ligase(ADP-forming), EC 6.3.4.2
   H2O + ATP + L-Glutamine + UTP => ADP + Phosphate + L-Glutamate + CTP + 2 H+  (cytosol)

23. Carbon-dioxide:L-glutamine amido-ligase (ADP-forming,, EC 6.3.5.5
   H2O + 2 ATP + L-Glutamine + H2CO3 => 2 ADP + Phosphate + L-Glutamate + H+ + Carbamoylphosphate  (cytosol)

24. Carbamoyl-phosphate:L-aspartate carbamoyltransferase, EC 2.1.3.2
   L-Aspartate + Carbamoylphosphate => Phosphate + 2 H+ + N-Carbamoyl-L-aspartate  (cytosol)

25. (S)-Dihydroorotate amidohydrolase, EC 3.5.2.3
   H2O + S-Dihydroorotate <=> H+ + N-Carbamoyl-L-aspartate  (cytosol)

26. (S)-Dihydroorotate:(acceptor) oxidoreductase, EC 1.3.1.14, 1.3.99.11, 1.3.3.2
   NADH + H+ + Orotate => NAD + S-Dihydroorotate  (cytosol)

27. Orotidine-5'-phosphate:pyrophosphate phosphoribosyltransferase, EC 2.4.2.10
   PRPP + Orotate => PPi + Orotidylic acid  (cytosol)

28. ATP:dTMP phosphotransferase, EC 2.7.4.12, 2.7.4.9
   ATP + dTMP <=> ADP + dTDP  (cytosol)

29. Deoxycytidine aminohydrolase, EC 3.5.4.14, 3.5.4.5
   H2O + H+ + Deoxycytidine => NH3 + Deoxyuridine  (cytosol)

30. ATP:deoxyuridine 5'-phosphotransferase, EC 2.7.1.21
   ATP + Deoxyuridine => ADP + dUMP  (cytosol)

31. 5'-nucleotidase (dUMP), EC 3.1.3.5, 3.1.3.5
   H2O + dUMP => Phosphate + H+ + Deoxyuridine  (cytosol)

32. 2',3'-Cyclic UMP 3'-nucleotidohydrolase, EC 3.1.4.16
   H2O + 2',3'-Cyclic UMP => 3'-UMP  (cytosol)

33. Uridine 3'-monophosphate phosphohydrolase, EC 3.1.3.6
   H2O + 3'-UMP => Phosphate + H+ + Uridine  (cytosol)

34. 2',3'-Cyclic CMP 3'-nucleotidohydrolase, EC 3.1.4.16
   H2O + 2',3'-Cyclic CMP => 3'-CMP  (cytosol)

35. Cytidine 3'-phosphate phosphohydrolase, EC 3.1.3.6
   H2O + 3'-CMP => Phosphate + H+ + Cytidine  (cytosol)

36. Ribonucleotide reductase: UTP, EC 1.17.4.2
   UTP + trdrd => H2O + dUTP + trdox  (cytosol)

37. dUTP nucleotidohydrolase, EC 3.6.1.19, 3.6.1.23
   H2O + dUTP => PPi + dUMP  (cytosol)